Vesicle trafficking > post-Golgi trafficking > vesicle tethering > RAB5-RAB7-dependent pathway > RAB5 canonical effector (EREX)
Spirodela polyrhiza, MapMan bin assignment (PLAZA 5.0)

Identifier: 22.3.4.5.3
Parent bin: Vesicle trafficking > post-Golgi trafficking > vesicle tethering > RAB5-RAB7-dependent pathway

Genes assigned to this bin (1):
- Spipo31G0004400
